Organism: Brevundimonas lenta. Proteins placed by automatic annotation (unreviewed entries).

Sub-pathway: UDP from UMP (UMPK route)
Step 1 of 1: UMP kinase (EC 2.7.4.22). Genes: pyrH (GGR12_001656, A0A7W6NQ29)
  UMP + ATP = UDP + ADP [RHEA:24400]

Sub-pathway: CTP from UDP
Step 2 of 2: CTP synthase (glutamine hydrolyzing) (EC 6.3.4.2). Genes: pyrG (GGR12_001685, A0A7W6NPR7)
  UTP + L-glutamine + ATP + H2O = CTP + L-glutamate + ADP + phosphate + 2 H(+) [RHEA:26426]
  UTP + NH4(+) + ATP = CTP + ADP + phosphate + 2 H(+) [RHEA:16597]
  L-glutamine + H2O = L-glutamate + NH4(+) [RHEA:15889]

Pathway: CTP biosynthesis via de novo pathway (pyrimidine metabolism) in Brevundimonas lenta.
